Lipid IV(A) biosynthesis in Pseudidiomarina salinarum

Class: Glycolipid biosynthesis. Proteins placed by automatic annotation (unreviewed entries).

Sub-pathway: lipid IV(A) from (3R)-3-hydroxytetradecanoyl-[acyl-carrier-protein] and UDP-N-acetyl-alpha-D-glucosamine
Step 1 of 6: acyl-[acyl-carrier-protein]--UDP-N-acetylglucosamine O-acyltransferase (EC 2.3.1.129). Genes: lpxA (IDSA_03225, A0A094JGN3)
  a (3R)-hydroxyacyl-[ACP] + UDP-N-acetyl-alpha-D-glucosamine = a UDP-3-O-[(3R)-3-hydroxyacyl]-N-acetyl-alpha-D-glucosamine + holo-[ACP] [RHEA:67812]
Step 2 of 6: UDP-3-O-acyl-N-acetylglucosamine deacetylase (EC 3.5.1.108). Genes: lpxC (IDSA_00440, A0A094IU79)
  a UDP-3-O-[(3R)-3-hydroxyacyl]-N-acetyl-alpha-D-glucosamine + H2O = a UDP-3-O-[(3R)-3-hydroxyacyl]-alpha-D-glucosamine + acetate [RHEA:67816]
Step 4 of 6: UDP-2,3-diacylglucosamine diphosphatase (EC 3.6.1.54). Genes: lpxH (IDSA_01705, A0A094IWH7)
  UDP-2-N,3-O-bis[(3R)-3-hydroxytetradecanoyl]-alpha-D-glucosamine + H2O = 2-N,3-O-bis[(3R)-3-hydroxytetradecanoyl]-alpha-D-glucosaminyl 1-phosphate + UMP + 2 H(+) [RHEA:25213]
